Rhodobacteraceae bacterium S2214
================================

Carbohydrate-active enzymes of this genome, by CAZy family (locus or protein name [GenBank protein]).
Taxonomy ID: 2867019
Lineage: cellular organisms; Bacteria; Pseudomonadati; Pseudomonadota; Alphaproteobacteria; Rhodobacterales; Paracoccaceae; unclassified Paracoccaceae
Glycoside Hydrolases (GH) in 29 proteins; GlycosylTransferases (GT) in 37 proteins; Polysaccharide Lyases (PL) in 1 proteins; Carbohydrate Esterases (CE) in 3 proteins; Carbohydrate-Binding Modules (CBM) in 11 proteins

GH1
  K3729_10315 [UWQ97876.1]
GH2
  K3729_04535 [UWR00048.1]
GH3
  K3729_11930 [UWQ98169.1]
GH13
  K3729_14095 [UWQ98563.1]
  K3729_07820 [UWR00665.1]
  K3729_18735 [UWR01340.1]
GH16
  K3729_17890 [UWR01192.1]
  K3729_17910 [UWR01196.1]
GH23
  K3729_16215 [UWQ98936.1]
  K3729_08190 [UWR00989.1]
  K3729_10570 [UWQ97921.1]
GH36
  K3729_00210 [UWQ99264.1]
GH42
  K3729_00230 [UWQ99268.1]
GH43+CBM91
  K3729_17815 [UWR01178.1]
GH63
  K3729_06110 [UWR00346.1]
GH77
  K3729_18930 (MalQ) [UWR01315.1]
GH102
  K3729_01640 [UWQ99526.1]
GH103
  K3729_03450 [UWQ99864.1]
  K3729_13650 [UWR01059.1]
  K3729_10025 [UWQ97824.1]
  K3729_14290 [UWQ98594.1]
GH108
  K3729_09725 [UWQ97769.1]
GH186
  K3729_00435 [UWQ99305.1]
GH188
  K3729_13270 [UWR01055.1]
GHnc
  K3729_04500 [UWR00043.1]
  K3729_04625 [UWR00064.1]
  K3729_12280 [UWQ98234.1]
GT2
  K3729_17915 [UWR01197.1]
  K3729_13745 [UWQ98503.1]
  K3729_00440 (MdoH) [UWR00884.1]
  K3729_17945 [UWR01200.1]
  K3729_17925 [UWR01215.1]
  K3729_13345 [UWQ98429.1]
  K3729_13350 [UWQ98430.1]
  K3729_17955 [UWR01202.1]
  K3729_17940 [UWR01217.1]
  K3729_17905 [UWR01195.1]
  K3729_17930 [UWR01216.1]
GT4
  K3729_18590 [UWR01245.1]
  K3729_00535 [UWQ99322.1]
  K3729_17900 [UWR01194.1]
  K3729_17880 [UWR01190.1]
  K3729_13340 [UWQ98428.1]
  K3729_18625 [UWR01251.1]
GT5
  K3729_18920 (GlgA) [UWR01313.1]
GT14
  K3729_15400 [UWQ98788.1]
  K3729_02025 [UWQ99596.1]
GT19
  K3729_10640 (LpxB) [UWQ97934.1]
GT25
  K3729_15195 (fragment) [UWR01084.1]
GT26
  K3729_13325 [UWQ98425.1]
GT28
  K3729_08335 [UWR00757.1]
GT30
  K3729_15210 [UWQ98751.1]
  K3729_15215 [UWQ98752.1]
  K3729_17500 [UWQ99167.1]
GT35
  K3729_18905 [UWR01310.1]
GT51
  K3729_02650 [UWQ99715.1]
  K3729_09475 [UWQ97720.1]
  K3729_00875 (MtgA) [UWQ99386.1]
GT61
  K3729_05245 [UWR00183.1]
GT81
  K3729_14090 [UWQ98562.1]
GT107+GT107
  K3729_13935 [UWQ98536.1]
GT119
  K3729_14840 (RodA) [UWQ98695.1]
  K3729_08330 (FtsW) [UWR00756.1]
GTnc
  K3729_17960 [UWR01203.1]
PL15
  K3729_09020 [UWQ97638.1]
CE4
  K3729_00930 (PuuE) [UWR00891.1]
CE9
  K3729_07295 (NagA) [UWR00567.1]
CE11
  K3729_08390 (LpxC) [UWR00767.1]
CBM48+GH13
  K3729_18910 (GlgB) [UWR01311.1]
  K3729_18925 (GlgX) [UWR01314.1]
CBM50
  K3729_12645 [UWR01046.1]
  K3729_02465 [UWQ99678.1]
  K3729_08520 [UWR00790.1]
  K3729_18540 [UWR01281.1]
  K3729_02940 [UWQ99772.1]
  K3729_18140 [UWR01144.1]
  K3729_03900 [UWQ99938.1]
  K3729_09100 [UWQ97653.1]